MapMan bin: development > unspecified;RNA > regulation of transcription > HDA;stress > abiotic
Species: Chlamydomonas reinhardtii
Database: MapMan bin assignment (MapMan 3, JGI v5.5)
Parent bin: development > unspecified;RNA > regulation of transcription > HDA;stress
Child terms with annotated genes: development > unspecified;RNA > regulation of transcription > HDA;stress > abiotic > cold (1)

development > unspecified;RNA > regulation of transcription > HDA;stress > abiotic > cold (1):
CHLRE_12g527500v5
